Starch and sucrose metabolism - Francisella adeliensis
KEGG pathway fad00500
Organism: Francisella adeliensis (Prokaryotes > Bacteria > other Gammaproteobacteria > Francisella)
Projected from a reference pathway through KEGG orthologs, so not all of it need apply to this organism.
Class: Metabolism > Carbohydrate metabolism

Glycogen biosynthesis, glucose-1P => glycogen/starch (module M00854, complete in this genome)
1) D-Glucose 1-phosphate => UDP-glucose. UTP + D-Glucose 1-phosphate <=> Diphosphate + UDP-glucose (R00289, EC 2.7.7.9). Catalysed by UTP--glucose-1-phosphate uridylyltransferase: galU (CDH04_03190).
2) UDP-glucose => Amylose. Reaction R00292. No gene is listed for this step.
3) From the substrate of step 1: D-Glucose 1-phosphate => ADP-glucose. ATP + D-Glucose 1-phosphate <=> Diphosphate + ADP-glucose (R00948, EC 2.7.7.27). Catalysed by glucose-1-phosphate adenylyltransferase: glgC (CDH04_05015).
4) ADP-glucose => Amylose. ADP-glucose + Amylose <=> ADP + Amylose (R02421, EC 2.4.1.21). Catalysed by starch synthase: CDH04_05020.
5) Amylose <=> Starch (R02110, EC 2.4.1.18). Catalysed by 1,4-alpha-glucan branching enzyme: CDH04_05005.

Glycogen degradation, glycogen => glucose-6P (module M00855, complete in this genome)
1) Starch => D-Glucose 1-phosphate. Starch + Orthophosphate <=> Amylose + D-Glucose 1-phosphate (R02111, EC 2.4.1.1). Catalysed by glycogen phosphorylase: CDH04_05025; 4-alpha-glucanotransferase: malQ (CDH04_05030); pullulanase: pulA (CDH04_05000).
2) D-Glucose 1-phosphate <=> D-Glucose 6-phosphate (R08639, EC 5.4.2.2). Catalysed by phosphoglucomutase: CDH04_05010.

Further reactions
- D-Glucose => D-Glucose 6-phosphate. ATP + D-Glucose <=> ADP + D-Glucose 6-phosphate (R00299, EC 2.7.1.2). Catalysed by glucokinase: glk (CDH04_01805); glucokinase: CDH04_06150.
- alpha,alpha-Trehalose => D-Glucose. alpha,alpha-Trehalose + H2O <=> 2 D-Glucose (R00010, EC 3.2.1.28). Catalysed by alpha,alpha-trehalase: CDH04_00840.
- D-Glucose 6-phosphate <=> D-Fructose 6-phosphate (R00771, EC 5.3.1.9). Catalysed by glucose-6-phosphate isomerase: CDH04_04115.
- Cellobiose => D-Glucose. Cellobiose + H2O <=> 2 D-Glucose (R00306, EC 3.2.1.21). Catalysed by beta-glucosidase: CDH04_07220.
- Cellodextrin => Cellobiose + D-Glucose. Cellodextrin + (n-2) H2O <=> (n-2) D-Glucose + Cellobiose (R02887, EC 3.2.1.21). Catalysed by beta-glucosidase: CDH04_07220.
- Maltose => D-Glucose. Maltose + H2O <=> 2 D-Glucose (R00028, EC 3.2.1.20). Catalysed by alpha-glucosidase: CDH04_02130.
- Maltose => D-Glucose + Amylose. Amylose + n D-Glucose <=> n Maltose (R05196, EC 2.4.1.25). Catalysed by 4-alpha-glucanotransferase: malQ.
- Sucrose => D-Glucose + D-Fructose. Sucrose + H2O <=> D-Fructose + D-Glucose (R00801, EC 3.2.1.20, 3.2.1.26). Catalysed by alpha-glucosidase: CDH04_02130; beta-fructofuranosidase: CDH04_06035.
- D-Fructose => D-Fructose 6-phosphate. ATP + D-Fructose <=> ADP + D-Fructose 6-phosphate (R00760, EC 2.7.1.4). Catalysed by fructokinase: CDH04_07595.
- Sucrose 6-phosphate => D-Fructose + D-Glucose 6-phosphate. Sucrose 6-phosphate + H2O <=> D-Fructose + D-Glucose 6-phosphate (R03921, EC 3.2.1.26). Catalysed by beta-fructofuranosidase: CDH04_06035.
- beta-D-Glucoside => D-Glucose. beta-D-Glucoside + H2O <=> D-Glucose + ROH (R03527, EC 3.2.1.21). Catalysed by beta-glucosidase: CDH04_07220.

Modules complete in this genome
- Glycogen degradation, glycogen => glucose-6P (M00855)
- Glycogen biosynthesis, glucose-1P => glycogen/starch (M00854)
